Arginine and proline metabolism in Lactobacillus acidipiscis ACA DC 1533
Subsystem of AGORA2 Lactobacillus acidipiscis ACA DC 1533, a genome-scale metabolic model of Lactobacillus acidipiscis ACA DC 1533, version 2.01. It holds 11 reactions and 13 genes.
Reactions are grouped by the subsystem they have in other AGORA2 strains.

1. 5-deoxyadenosine nuclosidase
   5-Deoxyadenosine + Water -> 5-deoxyribose + Adenine  (cytoplasm)

2. Arginine deiminase, EC 3.5.3.6
   L-arginine + Water -> L-citrulline + Ammonium  (cytoplasm)
   Genes: Lacidipiscis_RS06800

3. Carbamate kinase, EC 2.7.2.2
   ATP + Carbon dioxide + Ammonium <-> ADP + Carbamoyl phosphate + 2 proton  (cytoplasm)
   Genes: Lacidipiscis_RS06810 or Lacidipiscis_RS06820

4. L-Erythro-4-Hydroxyglutamate:2-Oxoglutarate Aminotransferase, EC 2.6.1.1
   2-Oxoglutarate + erythro-4-hydroxy-L-glutamate(1-) -> 4-hydroxy-2-oxoglutarate(2-) + L-glutamate  (cytoplasm)
   Genes: Lacidipiscis_RS00885 or Lacidipiscis_RS03195 or Lacidipiscis_RS10210 or Lacidipiscis_RS04890 or Lacidipiscis_RS01750

5. glutamate 5-kinase, EC 2.7.2.11
   ATP + L-glutamate -> ADP + L-Glutamate 5-phosphate  (cytoplasm)
   Genes: Lacidipiscis_RS03725

6. Glutamate-5-semialdehyde dehydrogenase, reversible, EC 1.2.1.41
   L-Glutamate 5-phosphate + proton + Nicotinamide adenine dinucleotide phosphate - reduced <-> L-Glutamate 5-semialdehyde + Nicotinamide adenine dinucleotide phosphate + hydrogenphosphate  (cytoplasm)
   Genes: Lacidipiscis_RS03720

7. methylthioadenosine nucleosidase, EC 3.2.2.16
   5-Methylthioadenosine + Water -> 5-Methylthio-D-ribose + Adenine  (cytoplasm)
   Genes: Lacidipiscis_RS03355 and Lacidipiscis_RS03355

8. L-ProlineNADP+ 5-oxidoreductase, EC 1.5.1.2
   Nicotinamide adenine dinucleotide phosphate + L-proline <-> 1-Pyrroline-5-carboxylate + 2 proton + Nicotinamide adenine dinucleotide phosphate - reduced  (cytoplasm)
   Genes: Lacidipiscis_RS00690

9. L-ProlineNAD+ 5-Oxidoreductase, EC 1.5.1.2, 1.5.99.8
   Nicotinamide adenine dinucleotide + L-proline -> 1-Pyrroline-5-carboxylate + 2 proton + Nicotinamide adenine dinucleotide - reduced  (cytoplasm)
   Genes: Lacidipiscis_RS00690

10. Spermidine acetyltransferase, EC 2.3.1.57
   Acetyl-CoA + Spermidine -> N(1)-acetylspermidinium(2+) + Coenzyme A + proton  (cytoplasm)
   Genes: Lacidipiscis_RS08875

11. Spermidine acetyltransferase (N8), EC 2.3.1.57, 2.6.1.29
   Acetyl-CoA + Spermidine -> Coenzyme A + proton + N(8)-acetylspermidinium(2+)  (cytoplasm)
   Genes: Lacidipiscis_RS08875